L-threonine biosynthesis in Paraperlucidibaca baekdonensis

Class: Amino-acid biosynthesis. Proteins placed by automatic annotation (unreviewed entries).

Sub-pathway: L-threonine from L-aspartate
Step 1 of 5: aspartate kinase (EC 2.7.2.4). Genes: DFR26_1467 (A0A3E0H2Z7)
  L-aspartate + ATP = 4-phospho-L-aspartate + ADP [RHEA:23776]
Step 2 of 5: aspartate-semialdehyde dehydrogenase (EC 1.2.1.11). Genes: DFR26_1792 (A0A3E0H189)
  L-aspartate 4-semialdehyde + phosphate + NADP(+) = 4-phospho-L-aspartate + NADPH + H(+) [RHEA:24284]
Step 3 of 5: homoserine dehydrogenase (EC 1.1.1.3). Genes: DFR26_1438 (A0A3E0H2X2)
  L-homoserine + NAD(+) = L-aspartate 4-semialdehyde + NADH + H(+) [RHEA:15757]
Step 5 of 5: threonine synthase (EC 4.2.3.1). Genes: DFR26_1439 (A0A3E0H4V6)
  O-phospho-L-homoserine + H2O = L-threonine + phosphate [RHEA:10840]
